Glycerophospholipid metabolism in Aspergillus oryzae
Subsystem of panAsp_v2_187_50_1385 (panAsp-GEM), a genome-scale metabolic model of Aspergillus oryzae. It holds 7 reactions and 17 genes.

1. phosphatidylcholine 2-acylhydrolase (OtherAsp_R01315), EC 3.1.1.4
   H2O + Phosphatidylcholine => free fatty acids + 1-Acyl-sn-glycero-3-phosphocholine  (cytoplasm)
   Genes: cluster_12824 or cluster_1552 or cluster_181 or cluster_3906 or cluster_495 or cluster_5814 or cluster_6869 or cluster_7101
   Note: Added from OtherAsp via addRxnsAndMets()

2. CDP-diacylglycerol:myo-inositol 3-phosphatidyltransferase (OtherAsp_R01802), EC 2.7.8.11
   CDP-diacylglycerols + myo-inositol <=> CMP + 1-phosphatidyl-1D-myo-inositols  (cytoplasm)
   Genes: cluster_13122
   Note: Added from OtherAsp via addRxnsAndMets()

3. Phsophatidyl-L-serine carboxy-lyase (OtherAsp_R02055), EC 4.1.1.65
   phosphatidylserine <=> CO2 + phosphatidylethanolamines  (cytoplasm)
   Genes: cluster_11591
   Note: Added from OtherAsp via addRxnsAndMets()

4. phosphatidylethanolamine 2-acylhydrolase (OtherAsp_R02053), EC 3.1.1.4
   H2O + phosphatidylethanolamines => free fatty acids + 1-Acyl-sn-glycero-3-phosphoethanolamine  (cytoplasm)
   Genes: cluster_12824 or cluster_1552 or cluster_181 or cluster_3906 or cluster_495 or cluster_5814 or cluster_6869 or cluster_7101
   Note: Added from OtherAsp via addRxnsAndMets()

5. OtherAsp_R02756, EC 1.1.1.101
   1-acyl-sn-glycerol 3-phosphate + NADP(+) <=> hydrogen + NADPH + Acylglycerone phosphate  (cytoplasm)
   Genes: cluster_13553 or cluster_4669
   Note: Added from OtherAsp via addRxnsAndMets()

6. Acetylcholine aectylhydrolase (OtherAsp_R01026), EC 3.1.1.7, 3.1.1.8
   H2O + Acetylcholine => acetate + choline  (cytoplasm)
   Genes: cluster_271 or cluster_7153
   Note: Added from OtherAsp via addRxnsAndMets()

7. Acetylcholine aectylhydrolase (OtherAsp_R01026_EXP_1_Extracellular_Extracellular), EC 3.1.1.7, 3.1.1.8
   H2O + Acetylcholine => acetate + choline  (extracellular)
   Genes: cluster_13771 or cluster_6782 or cluster_7523
   Note: Added from OtherAsp via addRxnsAndMets()